Methane metabolism in Haloarcula hispanica ATCC 33960
Subsystem of KBase model GCF_000223905.1, a genome-scale metabolic model of Haloarcula hispanica ATCC 33960. It holds 4 reactions and 6 genes.
The model file names no subsystems; reactions are grouped by the subsystem or pathway that their identifiers have in BiGG, VMH, KEGG or MetaCyc, so a group may be only a fragment of its pathway.

- H2O + D-fructose-1,6-bisphosphate → Phosphate + D-fructose-6-phosphate in the cytosol. D-Fructose-1,6-bisphosphate 1-phosphohydrolase (EC 3.1.3.11), encoded by HAH_RS08460 and HAH_RS06900. KEGG R00762.
- D-fructose-1,6-bisphosphate ⇌ Glycerone-phosphate + Glyceraldehyde3-phosphate in the cytosol. D-fructose-1,6-bisphosphate D-glyceraldehyde-3-phosphate-lyase (glycerone-phosphate-forming) (EC 4.1.2.13), encoded by HAH_RS05250. KEGG R01068.
- Reduced coenzyme F420 + 5,10-Methylenetetrahydromethanopterin ⇌ Coenzyme F420 + 5-Methyl-H4MPT in the cytosol. 5,10-Methylenetetrahydromethanopterin:coenzyme-F420 oxidoreductase (EC 1.5.98.2, 1.5.99.11), encoded by HAH_RS18755 and HAH_RS13960. KEGG R04464.
- H2O + 5,10-Methenyltetrahydromethanopterin ⇌ H+ + 5-Formyl-H4MPT in the cytosol. 5,10-Methenyltetrahydromethanopterin 10-hydrolase (decyclizing) (EC 3.5.4.27), encoded by mch [HAH_RS10470]. KEGG R03464.

Genes: HAH_RS08460, HAH_RS06900, HAH_RS05250, HAH_RS18755, HAH_RS13960, mch